RNA processing > pre-mRNA splicing > U2-type-intron-specific major spliceosome > U2 small nuclear ribonucleoprotein particle (snRNP) > U2AF pre-RNA splicing auxiliary factor heterodimer
Coffea canephora, MapMan bin assignment (PLAZA 5.0)

Identifier: 16.2.1.2.11
Parent bin: RNA processing > pre-mRNA splicing > U2-type-intron-specific major spliceosome > U2 small nuclear ribonucleoprotein particle (snRNP)
Child terms with annotated genes: RNA processing > pre-mRNA splicing > U2-type-intron-specific major spliceosome > U2 small nuclear ribonucleoprotein particle (snRNP) > U2AF pre-RNA splicing auxiliary factor heterodimer > small subunit U2AF1/U2AF35 (8); RNA processing > pre-mRNA splicing > U2-type-intron-specific major spliceosome > U2 small nuclear ribonucleoprotein particle (snRNP) > U2AF pre-RNA splicing auxiliary factor heterodimer > large subunit U2AF2/U2AF65 (2)

RNA processing > pre-mRNA splicing > U2-type-intron-specific major spliceosome > U2 small nuclear ribonucleoprotein particle (snRNP) > U2AF pre-RNA splicing auxiliary factor heterodimer > small subunit U2AF1/U2AF35 (8):
- Cc01_g09880
- Cc00_g34180
- Cc06_g05160
- Cc03_g10110
- Cc06_g05170
- Cc10_g00170
- Cc00_g18120
- Cc00_g09220

RNA processing > pre-mRNA splicing > U2-type-intron-specific major spliceosome > U2 small nuclear ribonucleoprotein particle (snRNP) > U2AF pre-RNA splicing auxiliary factor heterodimer > large subunit U2AF2/U2AF65 (2):
Cc10_g10620, Cc07_g09250
